Organism: Paenibacillus lentus. Proteins placed by automatic annotation (unreviewed entries).

Sub-pathway: malonyl-CoA from acetyl-CoA
Step 1 of 1: biotin carboxylase (EC 6.3.4.14). Genes: accC (EIM92_13610, A0A3S8RW03)
  N(6)-biotinyl-L-lysyl-[protein] + hydrogencarbonate + ATP = N(6)-carboxybiotinyl-L-lysyl-[protein] + ADP + phosphate + H(+) [RHEA:13501]
Step 1 of 1: acetyl-CoA carboxytransferase (EC 2.1.3.15). Genes: accD (EIM92_19600, A0A3Q8S674), accA (EIM92_19595, A0A3Q8SDE9)
  N(6)-carboxybiotinyl-L-lysyl-[protein] + acetyl-CoA = N(6)-biotinyl-L-lysyl-[protein] + malonyl-CoA [RHEA:54728]

Pathway: malonyl-CoA biosynthesis (lipid metabolism) in Paenibacillus lentus.
